One subsystem of Fruitfly-GEM, a genome-scale metabolic model of Drosophila melanogaster, version 2.1.0: 16 reactions and 11 genes.

reaction | equation | compartment | EC | gene rule | PMID
xylitol:NADP+ oxidoreductase | D-xylose + H+ + NADPH <-> NADP+ + xylitol | cytosol | 1.1.1.21 | Akr1B | -
xylitol:NAD oxidoreductase | NAD+ + xylitol -> H+ + L-xylulose + NADH | cytosol | 1.1.1.15 | - | 13373783
Xylitol:NADP+ 4-oxidoreductase (L-xylulose-forming) | H+ + L-xylulose + NADPH -> NADP+ + xylitol | cytosol | 1.1.1.10 | CG7322 | 28341, 4397414, 6821187
xylitol:NAD+ 2-oxidoreductase (D-xylulose-forming) | NAD+ + xylitol -> D-xylulose + H+ + NADH | cytosol | 1.1.1.9 | Sodh1 or Sodh2 | -
ATP:D-xylulose 5-phosphotransferase | ADP + D-xylulose-5-phosphate + H+ <-> ATP + D-xylulose | cytosol | 2.7.1.17 | CG3534 | -
L-arabinitol:NAD+ 4-oxidoreductase (L-xylulose-forming) | H+ + L-xylulose + NADH <-> L-arabitol + NAD+ | cytosol | - | - | -
3-Dehydro-L-gulonate carboxy-lyase | 3-dehydro-L-gulonate + H+ <-> CO2 + L-xylulose | cytosol | - | - | -
D-xylose:NADP+ 1-oxidoreductase | D-xylose + NADP+ -> D-xylonolactone + H+ + NADPH | cytosol | 1.1.1.179 | CG3609 | -
L-Arabitol:NADP+ 1-oxidoreductase | H+ + L-arabinose + NADPH -> L-arabitol + NADP+ | cytosol | 1.1.1.21, 1.1.1.2 | Akr1B or CG6083 | -
L-gulonate:NADP+ 6-oxidoreductase | glucuronate + H+ + NADPH <-> L-gulonate + NADP+ | endoplasmic reticulum | 1.1.1.19, 1.1.1.2 | CG6083 | -
L-Gulonate:NAD+ 3-oxidoreductase | 3-dehydro-L-gulonate + H+ + NADH <-> L-gulonate + NAD+ | cytosol | 1.1.1.45 | Had1 or Had2 | -
L-gulonate:NADP+ 6-oxidoreductase | glucuronate + H+ + NADPH <-> L-gulonate + NADP+ | cytosol | 1.1.1.2 | CG6083 | 1748675
ATP:D-ribulose 5-phosphotransferase | ATP + D-ribulose -> ADP + H+ + ribulose-5-phosphate | cytosol | 2.7.1.15 | CG13369 | -
ALG5 dolichyl-phosphate beta-glucosyltransferase (UDP-glucuronate) | H2O + UDP-glucuronate -> D-glucuronate 1-phosphate + 2 H+ + UMP | cytosol | 2.4.1.117 | wol | -
D-glucuronate 1-phosphate hydrolysis | D-glucuronate 1-phosphate + H2O -> glucuronate + Pi | cytosol | - | - | -
UDP-glucuronate glucuronohydrolase | H2O + UDP-glucuronate -> glucuronate + H+ + UDP | cytosol | 4.1.1.35 | - | -

Subsystem: Pentose and glucuronate interconversions